LPS lipid A biosynthesis in Phycisphaera mikurensis NBRC 102666

Class: Bacterial outer membrane biogenesis. Proteins placed by automatic annotation (unreviewed entries).

Member: UDP-3-O-(3-hydroxymyristoyl)glucosamine N-acyltransferase (EC 2.3.1.191). Genes: lpxD (PSMK_07150, I0IC86), lpxD (PSMK_22970, I0IGR8)
  a UDP-3-O-[(3R)-3-hydroxyacyl]-alpha-D-glucosamine + a (3R)-hydroxyacyl-[ACP] = a UDP-2-N,3-O-bis[(3R)-3-hydroxyacyl]-alpha-D-glucosamine + holo-[ACP] + H(+) [RHEA:53836]
